# Fatty acid biosynthesis - Streptomyces alboniger
KEGG pathway salw00061
Organism: Streptomyces alboniger (Prokaryotes > Bacteria > Actinomycetota > Streptomyces)
The steps and any description are KEGG's general ones. This genome's genes are matched to them by orthology.
Class: Metabolism > Lipid metabolism

Fatty acid biosynthesis, initiation (module M00082, partly present):
(1) Acetyl-CoA <=> Malonyl-CoA. ATP + Acetyl-CoA + HCO3- <=> ADP + Orthophosphate + Malonyl-CoA (R00742, EC 6.4.1.2). Catalysed by acetyl-CoA/propionyl-CoA/long-chain acyl-CoA carboxylase, biotin carboxylase, biotin carboxyl carrier protein: CP975_22080, CP975_27385.
(2) Malonyl-CoA => Malonyl-[acyl-carrier protein]. Malonyl-CoA + Acyl-carrier protein <=> CoA + Malonyl-[acyl-carrier protein] (R01626, EC 2.3.1.39). Catalysed by [acyl-carrier-protein] S-malonyltransferase: CP975_10715, CP975_27360, CP975_33395.
(3) From the substrate of step 1: Acetyl-CoA => Acetyl-[acyl-carrier protein]. Reaction R01624. No gene is listed for this step.
(4) Acetyl-[acyl-carrier protein] + Malonyl-[acyl-carrier protein] => Acetoacetyl-[acp]. Acetyl-[acyl-carrier protein] + Malonyl-[acyl-carrier protein] <=> Acetoacetyl-[acp] + CO2 + Acyl-carrier protein (R04355, EC 2.3.1.179). Catalysed by 3-oxoacyl-[acyl-carrier-protein] synthase II: CP975_00355, CP975_00360, CP975_02585, CP975_03410, fabF (CP975_10730), CP975_22275, CP975_22765, CP975_22780, CP975_22790, CP975_22815, CP975_22820, CP975_26065, CP975_33420, CP975_33720.
- Alternative to steps 3-4: Acetyl-CoA + Malonyl-[acyl-carrier protein] => Acetoacetyl-[acp]. Acetyl-CoA + Malonyl-[acyl-carrier protein] <=> Acetoacetyl-[acp] + CoA + CO2 (R10707, EC 2.3.1.180). Catalysed by 3-oxoacyl-[acyl-carrier-protein] synthase III: CP975_10720, CP975_22910, CP975_30600, CP975_33695, CP975_33705, CP975_33710, CP975_33730.

Further reactions:
- Acetoacetyl-[acp] <=> (3R)-3-Hydroxybutanoyl-[acyl-carrier protein]. (3R)-3-Hydroxybutanoyl-[acyl-carrier protein] + NADP+ <=> Acetoacetyl-[acp] + NADPH + H+ (R04533, EC 1.1.1.100). Catalysed by 3-oxoacyl-[acyl-carrier protein] reductase: CP975_00385, CP975_01980, CP975_03215, CP975_04810, fabG (CP975_07585), CP975_07710, CP975_07850, fabG (CP975_22760), CP975_23870, CP975_26565, CP975_29365, CP975_33400, CP975_33700, CP975_34070.
- (3R)-3-Hydroxybutanoyl-[acyl-carrier protein] <=> But-2-enoyl-[acyl-carrier protein]. (3R)-3-Hydroxybutanoyl-[acyl-carrier protein] <=> But-2-enoyl-[acyl-carrier protein] + H2O (R04428, EC 4.2.1.59). Catalysed by 3-hydroxyacyl-[acyl-carrier-protein] dehydratase: CP975_22725, CP975_22730, CP975_33410.
- Butyryl-[acp] + Malonyl-[acyl-carrier protein] => 3-Oxohexanoyl-[acp]. Butyryl-[acp] + Malonyl-[acyl-carrier protein] <=> 3-Oxohexanoyl-[acp] + CO2 + Acyl-carrier protein (R04952, EC 2.3.1.179). Catalysed by 3-oxoacyl-[acyl-carrier-protein] synthase II: CP975_00355, CP975_00360, CP975_02585, CP975_03410, fabF, CP975_22275, CP975_22765, CP975_22780, CP975_22790, CP975_22815, CP975_22820, CP975_26065, CP975_33420, CP975_33720.
- 3-Oxohexanoyl-[acp] <=> (3R)-3-Hydroxyhexanoyl-[acyl-carrier protein]. (3R)-3-Hydroxyhexanoyl-[acyl-carrier protein] + NADP+ <=> 3-Oxohexanoyl-[acp] + NADPH + H+ (R04953, EC 1.1.1.100). Catalysed by 3-oxoacyl-[acyl-carrier protein] reductase: CP975_00385, CP975_01980, CP975_03215, CP975_04810, fabG, CP975_07710, CP975_07850, CP975_23870, CP975_26565, CP975_29365, CP975_33400, CP975_33700, CP975_34070.
- (3R)-3-Hydroxyhexanoyl-[acyl-carrier protein] <=> trans-Hex-2-enoyl-[acp]. (3R)-3-Hydroxyhexanoyl-[acyl-carrier protein] <=> trans-Hex-2-enoyl-[acp] + H2O (R04954, EC 4.2.1.59). Catalysed by 3-hydroxyacyl-[acyl-carrier-protein] dehydratase: CP975_22725, CP975_22730, CP975_33410.
- Hexanoyl-[acp] + Malonyl-[acyl-carrier protein] => 3-Oxooctanoyl-[acp]. Hexanoyl-[acp] + Malonyl-[acyl-carrier protein] <=> 3-Oxooctanoyl-[acp] + CO2 + Acyl-carrier protein (R04957, EC 2.3.1.179). Catalysed by 3-oxoacyl-[acyl-carrier-protein] synthase II: CP975_00355, CP975_00360, CP975_02585, CP975_03410, fabF, CP975_22275, CP975_22765, CP975_22780, CP975_22790, CP975_22815, CP975_22820, CP975_26065, CP975_33420, CP975_33720.
- 3-Oxooctanoyl-[acp] <=> (3R)-3-Hydroxyoctanoyl-[acyl-carrier protein]. (3R)-3-Hydroxyoctanoyl-[acyl-carrier protein] + NADP+ <=> 3-Oxooctanoyl-[acp] + NADPH + H+ (R04536, EC 1.1.1.100). Catalysed by 3-oxoacyl-[acyl-carrier protein] reductase: CP975_00385, CP975_01980, CP975_03215, CP975_04810, fabG, CP975_07710, CP975_07850, CP975_23870, CP975_26565, CP975_29365, CP975_33400, CP975_33700, CP975_34070.
- (3R)-3-Hydroxyoctanoyl-[acyl-carrier protein] <=> trans-Oct-2-enoyl-[acp]. (3R)-3-Hydroxyoctanoyl-[acyl-carrier protein] <=> trans-Oct-2-enoyl-[acp] + H2O (R04537, EC 4.2.1.59). Catalysed by 3-hydroxyacyl-[acyl-carrier-protein] dehydratase: CP975_22725, CP975_22730, CP975_33410.
- Octanoyl-[acp] + Malonyl-[acyl-carrier protein] => 3-Oxodecanoyl-[acp]. Octanoyl-[acp] + Malonyl-[acyl-carrier protein] <=> 3-Oxodecanoyl-[acp] + CO2 + Acyl-carrier protein (R04960, EC 2.3.1.179). Catalysed by 3-oxoacyl-[acyl-carrier-protein] synthase II: CP975_00355, CP975_00360, CP975_02585, CP975_03410, fabF, CP975_22275, CP975_22765, CP975_22780, CP975_22790, CP975_22815, CP975_22820, CP975_26065, CP975_33420, CP975_33720.
- 3-Oxodecanoyl-[acp] <=> (3R)-3-Hydroxydecanoyl-[acyl-carrier protein]. (3R)-3-Hydroxydecanoyl-[acyl-carrier protein] + NADP+ <=> 3-Oxodecanoyl-[acp] + NADPH (R04534, EC 1.1.1.100). Catalysed by 3-oxoacyl-[acyl-carrier protein] reductase: CP975_00385, CP975_01980, CP975_03215, CP975_04810, fabG, CP975_07710, CP975_07850, CP975_23870, CP975_26565, CP975_29365, CP975_33400, CP975_33700, CP975_34070.
- (3R)-3-Hydroxydecanoyl-[acyl-carrier protein] <=> trans-Dec-2-enoyl-[acp]. (3R)-3-Hydroxydecanoyl-[acyl-carrier protein] <=> trans-Dec-2-enoyl-[acp] + H2O (R04535, EC 4.2.1.59). Catalysed by 3-hydroxyacyl-[acyl-carrier-protein] dehydratase: CP975_22725, CP975_22730, CP975_33410.
- Decanoyl-[acp] + Malonyl-[acyl-carrier protein] => 3-Oxododecanoyl-[acp]. Decanoyl-[acp] + Malonyl-[acyl-carrier protein] <=> 3-Oxododecanoyl-[acp] + CO2 + Acyl-carrier protein (R04963, EC 2.3.1.179). Catalysed by 3-oxoacyl-[acyl-carrier-protein] synthase II: CP975_00355, CP975_00360, CP975_02585, CP975_03410, fabF, CP975_22275, CP975_22765, CP975_22780, CP975_22790, CP975_22815, CP975_22820, CP975_26065, CP975_33420, CP975_33720.
- 3-Oxododecanoyl-[acp] <=> (3R)-3-Hydroxydodecanoyl-[acyl-carrier protein]. (3R)-3-Hydroxydodecanoyl-[acyl-carrier protein] + NADP+ <=> 3-Oxododecanoyl-[acp] + NADPH + H+ (R04964, EC 1.1.1.100). Catalysed by 3-oxoacyl-[acyl-carrier protein] reductase: CP975_00385, CP975_01980, CP975_03215, CP975_04810, fabG, CP975_07710, CP975_07850, CP975_23870, CP975_26565, CP975_29365, CP975_33400, CP975_33700, CP975_34070.
- (3R)-3-Hydroxydodecanoyl-[acyl-carrier protein] <=> trans-Dodec-2-enoyl-[acp]. (3R)-3-Hydroxydodecanoyl-[acyl-carrier protein] <=> trans-Dodec-2-enoyl-[acp] + H2O (R04965, EC 4.2.1.59). Catalysed by 3-hydroxyacyl-[acyl-carrier-protein] dehydratase: CP975_22725, CP975_22730, CP975_33410.
- Dodecanoyl-[acyl-carrier protein] + Malonyl-[acyl-carrier protein] => 3-Oxotetradecanoyl-[acp]. Dodecanoyl-[acyl-carrier protein] + Malonyl-[acyl-carrier protein] <=> 3-Oxotetradecanoyl-[acp] + CO2 + Acyl-carrier protein (R04726, EC 2.3.1.179). Catalysed by 3-oxoacyl-[acyl-carrier-protein] synthase II: CP975_00355, CP975_00360, CP975_02585, CP975_03410, fabF, CP975_22275, CP975_22765, CP975_22780, CP975_22790, CP975_22815, CP975_22820, CP975_26065, CP975_33420, CP975_33720.
- 3-Oxotetradecanoyl-[acp] <=> (3R)-3-Hydroxytetradecanoyl-[acyl-carrier protein]. (3R)-3-Hydroxytetradecanoyl-[acyl-carrier protein] + NADP+ <=> 3-Oxotetradecanoyl-[acp] + NADPH + H+ (R04566, EC 1.1.1.100). Catalysed by 3-oxoacyl-[acyl-carrier protein] reductase: CP975_00385, CP975_01980, CP975_03215, CP975_04810, fabG, CP975_07710, CP975_07850, CP975_23870, CP975_26565, CP975_29365, CP975_33400, CP975_33700, CP975_34070.
- (3R)-3-Hydroxytetradecanoyl-[acyl-carrier protein] <=> trans-Tetradec-2-enoyl-[acp]. (3R)-3-Hydroxytetradecanoyl-[acyl-carrier protein] <=> trans-Tetradec-2-enoyl-[acp] + H2O (R04568, EC 4.2.1.59). Catalysed by 3-hydroxyacyl-[acyl-carrier-protein] dehydratase: CP975_22725, CP975_22730, CP975_33410.
- Tetradecanoyl-[acp] + Malonyl-[acyl-carrier protein] => 3-Oxohexadecanoyl-[acp]. Tetradecanoyl-[acp] + Malonyl-[acyl-carrier protein] <=> 3-Oxohexadecanoyl-[acp] + CO2 + Acyl-carrier protein (R04968, EC 2.3.1.179). Catalysed by 3-oxoacyl-[acyl-carrier-protein] synthase II: CP975_00355, CP975_00360, CP975_02585, CP975_03410, fabF, CP975_22275, CP975_22765, CP975_22780, CP975_22790, CP975_22815, CP975_22820, CP975_26065, CP975_33420, CP975_33720.
- 3-Oxohexadecanoyl-[acp] <=> (3R)-3-Hydroxypalmitoyl-[acyl-carrier protein]. (3R)-3-Hydroxypalmitoyl-[acyl-carrier protein] + NADP+ <=> 3-Oxohexadecanoyl-[acp] + NADPH + H+ (R04543, EC 1.1.1.100). Catalysed by 3-oxoacyl-[acyl-carrier protein] reductase: CP975_00385, CP975_01980, CP975_03215, CP975_04810, fabG, CP975_07710, CP975_07850, CP975_23870, CP975_26565, CP975_29365, CP975_33400, CP975_33700, CP975_34070.
- (3R)-3-Hydroxypalmitoyl-[acyl-carrier protein] <=> trans-Hexadec-2-enoyl-[acp]. (3R)-3-Hydroxypalmitoyl-[acyl-carrier protein] <=> trans-Hexadec-2-enoyl-[acp] + H2O (R04544, EC 4.2.1.59). Catalysed by 3-hydroxyacyl-[acyl-carrier-protein] dehydratase: CP975_22725, CP975_22730, CP975_33410.
- Hexadecanoic acid => Palmitoyl-CoA. ATP + Hexadecanoic acid + CoA <=> AMP + Palmitoyl-CoA + Diphosphate (R01280, EC 6.2.1.3). Catalysed by long-chain-fatty-acid---CoA ligase: CP975_06785, CP975_09375, CP975_11560, CP975_12260, CP975_20315, CP975_27405, CP975_28130, CP975_30550, CP975_31510, CP975_32685, CP975_33350.
- Acyl-[acyl-carrier protein] + Malonyl-[acyl-carrier protein] => 3-Oxoacyl-[acyl-carrier protein]. Acyl-[acyl-carrier protein] + Malonyl-[acyl-carrier protein] <=> 3-Oxoacyl-[acyl-carrier protein] + CO2 + Acyl-carrier protein (R02768, EC 2.3.1.179). Catalysed by 3-oxoacyl-[acyl-carrier-protein] synthase II: CP975_00355, CP975_00360, CP975_02585, CP975_03410, fabF, CP975_22275, CP975_22765, CP975_22780, CP975_22790, CP975_22815, CP975_22820, CP975_26065, CP975_33420, CP975_33720.
- 3-Oxoacyl-[acyl-carrier protein] <=> (3R)-3-Hydroxyacyl-[acyl-carrier protein]. (3R)-3-Hydroxyacyl-[acyl-carrier protein] + NADP+ <=> 3-Oxoacyl-[acyl-carrier protein] + NADPH + H+ (R02767, EC 1.1.1.100). Catalysed by 3-oxoacyl-[acyl-carrier protein] reductase: CP975_00385, CP975_01980, CP975_03215, CP975_04810, fabG, CP975_07710, CP975_07850, CP975_23870, CP975_26565, CP975_29365, CP975_33400, CP975_33700, CP975_34070.
- (3R)-3-Hydroxyacyl-[acyl-carrier protein] <=> trans-2,3-Dehydroacyl-[acyl-carrier protein]. (3R)-3-Hydroxyacyl-[acyl-carrier protein] <=> trans-2,3-Dehydroacyl-[acyl-carrier protein] + H2O (R10208, EC 4.2.1.59). Catalysed by 3-hydroxyacyl-[acyl-carrier-protein] dehydratase: CP975_22725, CP975_22730, CP975_33410.
- Hexadecanoyl-[acp] + Malonyl-[acyl-carrier protein] => 3-Oxostearoyl-[acp]. Hexadecanoyl-[acp] + Malonyl-[acyl-carrier protein] <=> 3-Oxostearoyl-[acp] + Acyl-carrier protein + CO2 (R07762, EC 2.3.1.179). Catalysed by 3-oxoacyl-[acyl-carrier-protein] synthase II: CP975_00355, CP975_00360, CP975_02585, CP975_03410, fabF, CP975_22275, CP975_22765, CP975_22780, CP975_22790, CP975_22815, CP975_22820, CP975_26065, CP975_33420, CP975_33720.
- 3-Oxostearoyl-[acp] <=> (3R)-3-Hydroxyoctadecanoyl-[acyl-carrier protein]. 3-Oxostearoyl-[acp] + NADPH + H+ <=> (3R)-3-Hydroxyoctadecanoyl-[acyl-carrier protein] + NADP+ (R07763, EC 1.1.1.100). Catalysed by 3-oxoacyl-[acyl-carrier protein] reductase: CP975_00385, CP975_01980, CP975_03215, CP975_04810, fabG, CP975_07710, CP975_07850, CP975_23870, CP975_26565, CP975_29365, CP975_33400, CP975_33700, CP975_34070.
- (3R)-3-Hydroxyoctadecanoyl-[acyl-carrier protein] <=> (2E)-Octadecenoyl-[acp]. (3R)-3-Hydroxyoctadecanoyl-[acyl-carrier protein] <=> (2E)-Octadecenoyl-[acp] + H2O (R07764, EC 2.3.1.-, 4.2.1.-). Catalysed by 3-hydroxyacyl-[acyl-carrier-protein] dehydratase: CP975_22725, CP975_22730, CP975_33410.
- Octadecanoyl-[acyl-carrier protein] => Oleoyl-[acyl-carrier protein]. Octadecanoyl-[acyl-carrier protein] + 2 Reduced ferredoxin + Oxygen + 2 H+ <=> Oleoyl-[acyl-carrier protein] + 2 Oxidized ferredoxin + 2 H2O (R03370, EC 1.14.19.2). Catalysed by acyl-[acyl-carrier protein] desaturase: CP975_03920, CP975_30985.
- Hexadecanoyl-[acp] => Hexadecenoyl-[acyl-carrier protein]. Hexadecanoyl-[acp] + 2 Reduced ferredoxin + Oxygen + 2 H+ <=> Hexadecenoyl-[acyl-carrier protein] + 2 Oxidized ferredoxin + 2 H2O (R08161, EC 1.14.19.2). Catalysed by acyl-[acyl-carrier protein] desaturase: CP975_03920, CP975_30985.
- Long-chain fatty acid => Long-chain acyl-CoA. ATP + Long-chain fatty acid + CoA <=> AMP + Diphosphate + Long-chain acyl-CoA (R00390, EC 6.2.1.3). Catalysed by long-chain-fatty-acid---CoA ligase: CP975_06785, CP975_09375, CP975_11560, CP975_12260, CP975_20315, CP975_27405, CP975_28130, CP975_30550, CP975_31510, CP975_32685, CP975_33350.

Other genes on the map:
- CP975_00350: acyl carrier protein [K02078]
- CP975_02570: acyl carrier protein [K02078]
- CP975_03405: hypothetical protein [K02078]
- CP975_10725: acyl carrier protein [K02078]
- CP975_22280: acyl carrier protein [K02078]
- CP975_22295: acyl carrier protein [K02078]
- CP975_22750: acyl carrier protein [K02078]
- CP975_22795: acyl carrier protein [K02078]
- CP975_22905: acyl carrier protein [K02078]
- CP975_24000: acyl carrier protein [K02078]
- CP975_26060: acyl carrier protein [K02078]
- CP975_33405: acyl carrier protein [K02078]
- CP975_33735: acyl carrier protein [K02078]
- CP975_34425: acyl carrier protein [K02078]

Compounds on the reference map, across all species:
Acetyl-CoA; Malonyl-CoA; Palmitoyl-CoA; Acyl-[acyl-carrier protein]; Acyl-carrier protein; Hexadecanoic acid; Malonate; Long-chain fatty acid; 3-Oxoacyl-[acyl-carrier protein]; trans-2,3-Dehydroacyl-[acyl-carrier protein]; (9Z)-Octadecenoic acid; Oleoyl-[acyl-carrier protein]; Malonyl-[acyl-carrier protein]; (3R)-3-Hydroxyacyl-[acyl-carrier protein]; Octadecanoic acid; Decanoic acid; Dodecanoic acid; Long-chain acyl-CoA; Acetyl-[acyl-carrier protein]; Octadecanoyl-[acyl-carrier protein]; cis-Dec-3-enoyl-[acp]; But-2-enoyl-[acyl-carrier protein]; (3R)-3-Hydroxybutanoyl-[acyl-carrier protein]; (3R)-3-Hydroxydecanoyl-[acyl-carrier protein]; (3R)-3-Hydroxyoctanoyl-[acyl-carrier protein]; (3R)-3-Hydroxypalmitoyl-[acyl-carrier protein]; (3R)-3-Hydroxytetradecanoyl-[acyl-carrier protein]; Dodecanoyl-[acyl-carrier protein]; Acetoacetyl-[acp]; Butyryl-[acp]; 3-Oxohexanoyl-[acp]; (3R)-3-Hydroxyhexanoyl-[acyl-carrier protein]; trans-Hex-2-enoyl-[acp]; Hexanoyl-[acp]; 3-Oxooctanoyl-[acp]; trans-Oct-2-enoyl-[acp]; Octanoyl-[acp]; 3-Oxodecanoyl-[acp]; trans-Dec-2-enoyl-[acp]; Decanoyl-[acp]; 3-Oxododecanoyl-[acp]; (3R)-3-Hydroxydodecanoyl-[acyl-carrier protein]; trans-Dodec-2-enoyl-[acp]; 3-Oxotetradecanoyl-[acp]; trans-Tetradec-2-enoyl-[acp]; Tetradecanoyl-[acp]; 3-Oxohexadecanoyl-[acp]; trans-Hexadec-2-enoyl-[acp]; Hexadecanoyl-[acp]; Octanoic acid; Tetradecanoic acid; (9Z)-Hexadecenoic acid; 3-Oxostearoyl-[acp]; (3R)-3-Hydroxyoctadecanoyl-[acyl-carrier protein]; (2E)-Octadecenoyl-[acp]; Hexadecenoyl-[acyl-carrier protein]; Long-chain acyl-[acyl-carrier protein]; n-7 Unsaturated acyl-[acyl-carrier protein]

Modules complete in this genome:
- beta-Oxidation, acyl-CoA synthesis (M00086)

Related pathways:
- Citrate cycle (TCA cycle); Fatty acid degradation; Mycolic acid biosynthesis; beta-Alanine metabolism; Glycerolipid metabolism; Glycerophospholipid metabolism; Pyruvate metabolism; Lipoic acid metabolism
